Organism: Marchantia polymorpha
Source: MapMan bin assignment (MapMan store resource 538)

Ketopantoate hydroxymethyltransferase (1):
mapoly0035s0043

Pantoate:beta-alanine ligase (1):
mapoly0006s0023

MapMan bin: Coenzyme metabolism > coenzyme A biosynthesis > pantothenate biosynthesis
Identifier: 7.4.1
Parent bin: Coenzyme metabolism > coenzyme A biosynthesis
Child terms with annotated genes: Coenzyme metabolism > coenzyme A biosynthesis > pantothenate biosynthesis > ketopantoate hydroxymethyltransferase (PanB) (1); Coenzyme metabolism > coenzyme A biosynthesis > pantothenate biosynthesis > pantoate:beta-alanine ligase (PanC) (1)
